Coenzyme A biosynthesis in Pararhodobacter aggregans

Class: Cofactor biosynthesis. Proteins placed by automatic annotation (unreviewed entries).

Sub-pathway: CoA from (R)-pantothenate
Step 1 of 5: pantothenate kinase (EC 2.7.1.33). Genes: coaX (DDE23_21350, A0A2T7UKX3)
  (R)-pantothenate + ATP = (R)-4'-phosphopantothenate + ADP + H(+) [RHEA:16373]
Step 3 of 5: phosphopantothenoylcysteine decarboxylase (EC 4.1.1.36); phosphopantothenate--cysteine ligase (CTP) (EC 6.3.2.5). Genes: coaBC (DDE23_24000, A0A2T7UJV7)
  N-[(R)-4-phosphopantothenoyl]-L-cysteine + H(+) = (R)-4'-phosphopantetheine + CO2 [RHEA:16793]
  (R)-4'-phosphopantothenate + L-cysteine + CTP = N-[(R)-4-phosphopantothenoyl]-L-cysteine + CMP + diphosphate + H(+) [RHEA:19397]
Step 4 of 5: pantetheine-phosphate adenylyltransferase (EC 2.7.7.3). Genes: coaD (DDE23_06320, A0A2T7UV60)
  (R)-4'-phosphopantetheine + ATP + H(+) = 3'-dephospho-CoA + diphosphate [RHEA:19801]
Step 5 of 5: dephospho-CoA kinase (EC 2.7.1.24). Genes: coaE (DDE23_20845, A0A2T7ULD2)
  3'-dephospho-CoA + ATP = ADP + CoA + H(+) [RHEA:18245]
